Lysine biosynthesis - Hevea brasiliensis (rubber tree)
KEGG pathway hbr00300
Organism: Hevea brasiliensis (rubber tree) (Eukaryotes > Plants > Eudicots > Spurge family)
The steps and any description are KEGG's general ones. This genome's genes are matched to them by orthology.
Class: Metabolism > Amino acid metabolism

[Lysine biosynthesis, DAP aminotransferase pathway, aspartate => lysine (module M00527, complete in this genome)]
1. L-Aspartate => 4-Phospho-L-aspartate. ATP + L-Aspartate <=> ADP + 4-Phospho-L-aspartate (R00480, EC 2.7.2.4). Catalysed by aspartate kinase: 110651749; bifunctional aspartokinase / homoserine dehydrogenase 1: 110647892, 110647893, 110665802, 110648070, 110667129.
2. 4-Phospho-L-aspartate => L-Aspartate 4-semialdehyde. L-Aspartate 4-semialdehyde + Orthophosphate + NADP+ <=> 4-Phospho-L-aspartate + NADPH + H+ (R02291, EC 1.2.1.11). Catalysed by aspartate-semialdehyde dehydrogenase: 110653701, 110658847.
3. L-Aspartate 4-semialdehyde => (2S,4S)-4-Hydroxy-2,3,4,5-tetrahydrodipicolinate. L-Aspartate 4-semialdehyde + Pyruvate <=> (2S,4S)-4-Hydroxy-2,3,4,5-tetrahydrodipicolinate + H2O (R10147, EC 4.3.3.7). Catalysed by 4-hydroxy-tetrahydrodipicolinate synthase: 110672838.
4. (2S,4S)-4-Hydroxy-2,3,4,5-tetrahydrodipicolinate => 2,3,4,5-Tetrahydrodipicolinate. 2,3,4,5-Tetrahydrodipicolinate + NAD+ + H2O <=> (2S,4S)-4-Hydroxy-2,3,4,5-tetrahydrodipicolinate + NADH + H+ (R04198, EC 1.17.1.8). Catalysed by 4-hydroxy-tetrahydrodipicolinate reductase: 110656404, 110631725, 110636720. Alternatively: 2,3,4,5-Tetrahydrodipicolinate + NADP+ + H2O <=> (2S,4S)-4-Hydroxy-2,3,4,5-tetrahydrodipicolinate + NADPH + H+ (R04199, EC 1.17.1.8). Catalysed by 4-hydroxy-tetrahydrodipicolinate reductase: 110656404, 110631725, 110636720.
5. 2,3,4,5-Tetrahydrodipicolinate <=> LL-2,6-Diaminoheptanedioate. LL-2,6-Diaminoheptanedioate + 2-Oxoglutarate <=> 2,3,4,5-Tetrahydrodipicolinate + L-Glutamate + H2O (R07613, EC 2.6.1.83). Catalysed by LL-diaminopimelate aminotransferase: 110645963, 110652050, 110669224, 110644657, 110639739, 110641294.
6. LL-2,6-Diaminoheptanedioate <=> meso-2,6-Diaminoheptanedioate (R02735, EC 5.1.1.7). Catalysed by diaminopimelate epimerase: 110663289.
7. meso-2,6-Diaminoheptanedioate => L-Lysine. meso-2,6-Diaminoheptanedioate <=> L-Lysine + CO2 (R00451, EC 4.1.1.20). Catalysed by diaminopimelate decarboxylase: 110649932, 110651275.

[Further reactions]
  L-Homoserine <=> L-Aspartate 4-semialdehyde. L-Homoserine + NAD+ <=> L-Aspartate 4-semialdehyde + NADH + H+ (R01773, EC 1.1.1.3). Catalysed by bifunctional aspartokinase / homoserine dehydrogenase 1: 110647892, 110647893, 110665802, 110648070, 110667129.
  L-Homoserine <=> L-Aspartate 4-semialdehyde. L-Homoserine + NADP+ <=> L-Aspartate 4-semialdehyde + NADPH + H+ (R01775, EC 1.1.1.3). Catalysed by bifunctional aspartokinase / homoserine dehydrogenase 1: 110647892, 110647893, 110665802, 110648070, 110667129.

[Modules complete in this genome]
  Lysine biosynthesis, DAP aminotransferase pathway, aspartate => lysine (M00527)
